Lysine biosynthesis in Prodigiosinella LS101

Genome GCF_030388725.1 (Gammaproteobacteria); 10 of 12 orthologous groups present.

- MetL1, Aspartate kinase (COG0527; EC 2.7.2.4): PCO85_RS19740 (WP_290180623.1, 819 aa), PCO85_RS19920 (WP_290180652.1, 454 aa), PCO85_RS21870 (WP_290180927.1, 811 aa)
  L-aspartate + ATP = 4-phospho-L-aspartate + ADP
- Asd, Aspartate-semialdehyde dehydrogenase (COG0136; EC 1.2.1.11): PCO85_RS15160 (WP_290179833.1, 336 aa), PCO85_RS21320 (WP_290180844.1, 367 aa)
  L-aspartate 4-semialdehyde + phosphate + NADP(+) = 4-phospho-L-aspartate + NADPH + H(+)
- DapA, 4-hydroxy-tetrahydrodipicolinate synthase (COG0329; EC 4.3.3.7): PCO85_RS00805 (WP_290181201.1, 303 aa), PCO85_RS01725 (WP_290181331.1, 311 aa), PCO85_RS06915 (WP_290182129.1, 292 aa), PCO85_RS07810 (WP_290182298.1, 294 aa), PCO85_RS19180 (WP_290180539.1, 305 aa), PCO85_RS19220 (WP_290180547.1, 296 aa), PCO85_RS22430 (WP_290181011.1, 316 aa)
  L-aspartate 4-semialdehyde + pyruvate = (2S,4S)-4-hydroxy-2,3,4,5-tetrahydrodipicolinate + H2O + H(+)
- DapB, 4-hydroxy-tetrahydrodipicolinate reductase (COG0289; EC 1.17.1.8): PCO85_RS19645 (WP_290180605.1, 273 aa)
  (1) (S)-2,3,4,5-tetrahydrodipicolinate + NAD(+) + H2O = (2S,4S)-4-hydroxy-2,3,4,5-tetrahydrodipicolinate + NADH + H(+). (2) (S)-2,3,4,5-tetrahydrodipicolinate + NADP(+) + H2O = (2S,4S)-4-hydroxy-2,3,4,5-tetrahydrodipicolinate + NADPH + H(+)
- DapD, Tetrahydrodipicolinate N-succinyltransferase (COG2171; EC 2.3.1.117): PCO85_RS05985 (WP_290181973.1, 274 aa)
  (S)-2,3,4,5-tetrahydrodipicolinate + succinyl-CoA + H2O = (S)-2-succinylamino-6-oxoheptanedioate + CoA
- AbgB, N-acetyldiaminopimelate deacetylase (COG1473; EC 3.5.1.47): PCO85_RS02680 (WP_290183041.1, 396 aa), PCO85_RS15740 (WP_290179954.1, 367 aa), PCO85_RS20105 (WP_290180679.1, 483 aa), PCO85_RS20110 (WP_290183239.1, 436 aa)
  N-acetyl-(2S,6S)-2,6-diaminopimelate + H2O = (2S,6S)-2,6-diaminopimelate + acetate
- DapF, Diaminopimelate epimerase (COG0253; EC 5.1.1.7): PCO85_RS21435 (WP_290180862.1, 274 aa)
  (2S,6S)-2,6-diaminopimelate = meso-2,6-diaminopimelate
- LysA, Diaminopimelate decarboxylase (COG0019; EC 4.1.1.20): PCO85_RS08705 (WP_290182469.1, 435 aa), PCO85_RS18615 (WP_290180447.1, 392 aa), PCO85_RS18740 (WP_290180469.1, 421 aa)
  meso-2,6-diaminopimelate + H(+) = L-lysine + CO2
- ARO8, 2-aminoadipate aminotransferase (COG1167; EC 2.6.1.39): PCO85_RS00665 (WP_290181176.1, 498 aa), PCO85_RS01410 (WP_290181290.1, 477 aa), PCO85_RS06260 (WP_290182020.1, 445 aa), PCO85_RS11830 (WP_290179174.1, 497 aa), PCO85_RS14635 (WP_021016549.1, 461 aa), PCO85_RS22135 (WP_021013612.1, 394 aa)
  L-2-aminoadipate + 2-oxoglutarate = 2-oxoadipate + L-glutamate
- LysX, LysW-2-aminoadipate ligase (COG0189; EC 6.3.2.43): PCO85_RS01115 (WP_290181252.1, 325 aa), PCO85_RS08960 (WP_290182522.1, 309 aa), PCO85_RS19905 (WP_290180649.1, 319 aa)
  [amino-group carrier protein]-C-terminal-L-glutamate + L-2-aminoadipate + ATP = [amino-group carrier protein]-C-terminal-N-(1,4-dicarboxybutan-1-yl)-L-glutamine + ADP + phosphate + H(+)
Not found in this genome: Lys2b (COG3320), Saccharopine reductase (COG1748)
